Urate degradation in Theobroma umbraticum

Class: Purine metabolism. Proteins placed by automatic annotation (unreviewed entries).

Sub-pathway: (S)-allantoin from urate
Step 1 of 3: factor independent urate hydroxylase (EC 1.7.3.3). Genes: LOC110425822 (A0A6J1BDW1)
  urate + O2 + H2O = 5-hydroxyisourate + H2O2 [RHEA:21368]
